Folate biosynthesis in Niabella drilacis DSM 25811
Subsystem of EMBL GEMs Niabella drilacis DSM 25811, a genome-scale metabolic model of Niabella drilacis DSM 25811. It holds 3 reactions and 4 genes.
The model file names no subsystems; reactions are grouped by the subsystem or pathway that their identifiers have in BiGG, VMH, KEGG or MetaCyc, so a group may be only a fragment of its pathway.

1. Dihydroneopterin aldolase
   Dihydroneopterin -> Glycolaldehyde + 2 Amino 4 hydroxy 6 hydroxymethyl 7 8 dihydropteridine  (cytosol)
   Genes: WP_090388804.1 or WP_090392125.1

2. Dihydropteroate synthase
   4-Aminobenzoate + 2 Amino 4 hydroxy 6 hydroxymethyl 7 8 dihydropteridine -> Dihydropteroate + H2O  (cytosol)
   Genes: WP_090392167.1

3. PABB, EC 2.6.1.85
   Chorismate + Ammonium -> 4-amino-4-deoxychorismate + H2O  (cytosol)
   Genes: WP_090389045.1